Benzoate degradation - Rhizobium sullae
KEGG pathway rsul00362
Organism: Rhizobium sullae (Prokaryotes > Bacteria > Alphaproteobacteria > Rhizobium)
Projected from a reference pathway through KEGG orthologs, so not all of it need apply to this organism.
Class: Metabolism > Xenobiotics biodegradation and metabolism

## Catechol ortho-cleavage, catechol => 3-oxoadipate (module M00568, complete in this genome)
1) Catechol => cis,cis-Muconate. Catechol + Oxygen <=> cis,cis-Muconate (R00817, EC 1.13.11.1). Catalysed by catechol 1,2-dioxygenase: catA (N2599_31280).
2) cis,cis-Muconate <=> (S)-5-Oxo-2,5-dihydrofuran-2-acetate (R06989, EC 5.5.1.1). Catalysed by muconate cycloisomerase: N2599_31290.
3) (S)-5-Oxo-2,5-dihydrofuran-2-acetate <=> 2-Oxo-2,3-dihydrofuran-5-acetate (R06990, EC 5.3.3.4). Catalysed by muconolactone D-isomerase: catC (N2599_31285).
4) 2-Oxo-2,3-dihydrofuran-5-acetate => 3-Oxoadipate. 2-Oxo-2,3-dihydrofuran-5-acetate + H2O <=> 3-Oxoadipate (R02991, EC 3.1.1.24). Catalysed by 3-oxoadipate enol-lactonase: pcaD (N2599_23235), pcaD (N2599_31250).

## Further reactions
Cyclohexane-1-carboxylate => trans-4-Hydroxycyclohexanecarboxylate. Cyclohexane-1-carboxylate + 2 Reduced ferredoxin + Oxygen + 2 H+ <=> trans-4-Hydroxycyclohexanecarboxylate + 2 Oxidized ferredoxin + H2O (R13327, EC 1.14.15.40). Catalysed by 3-phenylpropionate/trans-cinnamate dioxygenase ferredoxin reductase component: N2599_04145, N2599_26890, N2599_35555, N2599_35575; ferredoxin, 2Fe-2S: N2599_07560.
Catechol => 2-Hydroxymuconate semialdehyde. Catechol + Oxygen <=> 2-Hydroxymuconate semialdehyde (R00816, EC 1.13.11.2). Catalysed by catechol 2,3-dioxygenase: N2599_03510.
2-Hydroxymuconate <=> gamma-Oxalocrotonate (R03966, EC 5.3.2.6). Catalysed by 4-oxalocrotonate tautomerase: N2599_21055, N2599_31970.
Benzene-1,2,4-triol => 3-Hydroxy-cis,cis-muconate. Benzene-1,2,4-triol + Oxygen <=> 3-Hydroxy-cis,cis-muconate (R04061, EC 1.13.11.37). Catalysed by hydroxyquinol 1,2-dioxygenase: N2599_35825.
2-Maleylacetate => 3-Oxoadipate. 3-Oxoadipate + NAD+ <=> 2-Maleylacetate + NADH + H+ (R02988, EC 1.3.1.32). Catalysed by maleylacetate reductase: N2599_35820.
3-Oxoadipyl-CoA => Succinyl-CoA + Acetyl-CoA. Succinyl-CoA + Acetyl-CoA <=> CoA + 3-Oxoadipyl-CoA (R00829, EC 2.3.1.174). Catalysed by 3-oxoadipyl-CoA thiolase: pcaF (N2599_23535).
2-Maleylacetate => 3-Oxoadipate. 3-Oxoadipate + NADP+ <=> 2-Maleylacetate + NADPH + H+ (R02989, EC 1.3.1.32). Catalysed by maleylacetate reductase: N2599_35820.
3,4-Dihydroxybenzoate => 3-Carboxy-cis,cis-muconate. 3,4-Dihydroxybenzoate + Oxygen <=> 3-Carboxy-cis,cis-muconate (R01631, EC 1.13.11.3). Catalysed by protocatechuate 3,4-dioxygenase, alpha subunit: pcaG (N2599_23220); protocatechuate 3,4-dioxygenase, beta subunit: pcaH (N2599_23225).
3-Carboxy-cis,cis-muconate => 2-Carboxy-2,5-dihydro-5-oxofuran-2-acetate. 2-Carboxy-2,5-dihydro-5-oxofuran-2-acetate <=> 3-Carboxy-cis,cis-muconate (R03307, EC 5.5.1.2). Catalysed by 3-carboxy-cis,cis-muconate cycloisomerase: N2599_23210.
2-Carboxy-2,5-dihydro-5-oxofuran-2-acetate <=> 2-Oxo-2,3-dihydrofuran-5-acetate. 2-Carboxy-2,5-dihydro-5-oxofuran-2-acetate <=> 2-Oxo-2,3-dihydrofuran-5-acetate + CO2 (R03470, EC 4.1.1.44). Catalysed by 4-carboxymuconolactone decarboxylase: pcaC (N2599_23230).
Parapyruvate => Pyruvate. Parapyruvate <=> 2 Pyruvate (R00008, EC 4.1.3.17). Catalysed by 4-hydroxy-4-methyl-2-oxoglutarate aldolase: N2599_32680.
4-Hydroxybenzoate <=> 3,4-Dihydroxybenzoate. 4-Hydroxybenzoate + Oxygen + NADPH + H+ <=> 3,4-Dihydroxybenzoate + NADP+ + H2O (R01298, EC 1.14.13.2). Catalysed by p-hydroxybenzoate 3-monooxygenase: pobA (N2599_23510).
3-Hydroxypimeloyl-CoA => 3-Oxopimeloyl-CoA. 3-Hydroxypimeloyl-CoA + NAD+ <=> 3-Oxopimeloyl-CoA + NADH + H+ (R05305, EC 1.1.1.35). Catalysed by 3-hydroxyacyl-CoA dehydrogenase / enoyl-CoA hydratase / 3-hydroxybutyryl-CoA epimerase: N2599_00965.
Glutaryl-CoA => Crotonoyl-CoA. Glutaryl-CoA + Electron-transferring flavoprotein <=> Crotonoyl-CoA + Reduced electron-transferring flavoprotein + CO2 (R02488, EC 1.3.8.6). Catalysed by glutaryl-CoA dehydrogenase: N2599_24520, N2599_35505.
Crotonoyl-CoA => (S)-3-Hydroxybutanoyl-CoA. (S)-3-Hydroxybutanoyl-CoA <=> Crotonoyl-CoA + H2O (R03026, EC 4.2.1.17). Catalysed by enoyl-CoA hydratase: N2599_20545; 3-hydroxyacyl-CoA dehydrogenase / enoyl-CoA hydratase / 3-hydroxybutyryl-CoA epimerase: N2599_00965.
(S)-3-Hydroxybutanoyl-CoA => Acetoacetyl-CoA. (S)-3-Hydroxybutanoyl-CoA + NADP+ <=> Acetoacetyl-CoA + NADPH + H+ (R01976, EC 1.1.1.157). Catalysed by 3-hydroxybutyryl-CoA dehydrogenase: N2599_16145.
Acetoacetyl-CoA => Acetyl-CoA. 2 Acetyl-CoA <=> CoA + Acetoacetyl-CoA (R00238, EC 2.3.1.9). Catalysed by acetyl-CoA C-acetyltransferase: N2599_00955, N2599_17340, N2599_25455.
4-Carboxy-4-hydroxy-2-oxoadipate <=> Oxaloacetate + Pyruvate (R00350, EC 4.1.3.17). Catalysed by 4-hydroxy-4-methyl-2-oxoglutarate aldolase: N2599_32680.
3-Sulfocatechol => 2-Hydroxymuconate. 3-Sulfocatechol + Oxygen + H2O <=> 2-Hydroxymuconate + Sulfite (R07795, EC 1.13.11.2). Catalysed by catechol 2,3-dioxygenase: N2599_03510.
Benzoate => (1R,6S)-1,6-Dihydroxycyclohexa-2,4-diene-1-carboxylate. Benzoate + NADH + H+ + Oxygen <=> (1R,6S)-1,6-Dihydroxycyclohexa-2,4-diene-1-carboxylate + NAD+ (R05621, EC 1.14.12.10). Catalysed by benzoate/toluate 1,2-dioxygenase subunit alpha: N2599_31275; benzoate/toluate 1,2-dioxygenase subunit beta: benB (N2599_31270); benzoate/toluate 1,2-dioxygenase reductase component: benC (N2599_31265).
(1R,6S)-1,6-Dihydroxycyclohexa-2,4-diene-1-carboxylate => Catechol. (1R,6S)-1,6-Dihydroxycyclohexa-2,4-diene-1-carboxylate + NAD+ <=> Catechol + NADH + CO2 + H+ (R00813, EC 1.3.1.25). Catalysed by dihydroxycyclohexadiene carboxylate dehydrogenase: benD (N2599_31260).
Benzoate => (1R,6S)-1,6-Dihydroxycyclohexa-2,4-diene-1-carboxylate. Benzoate + NADPH + H+ + Oxygen <=> (1R,6S)-1,6-Dihydroxycyclohexa-2,4-diene-1-carboxylate + NADP+ (R05622, EC 1.14.12.10). Catalysed by benzoate/toluate 1,2-dioxygenase subunit alpha: N2599_31275; benzoate/toluate 1,2-dioxygenase subunit beta: benB; benzoate/toluate 1,2-dioxygenase reductase component: benC.

## Other genes on the map
N2599_23525: 3-oxoacid CoA-transferase subunit
N2599_23530: CoA transferase subunit

## Modules complete in this genome
Benzoate degradation, benzoate => catechol / methylbenzoate => methylcatechol (M00551)
Catechol ortho-cleavage, catechol => 3-oxoadipate (M00568)
